MapMan bin: Multi-process regulation > Rop-GTPase regulatory system > guanine nucleotide dissociation inhibitor (RopGDI)
Species: Asparagus officinalis
Database: MapMan bin assignment (PLAZA 5.0)
Identifier: 27.4.4
Parent bin: Multi-process regulation > Rop-GTPase regulatory system

Genes assigned to this bin (3):
- evm.TU.AsparagusV1_04.2023.V1.1
- evm.TU.AsparagusV1_05.2085.V1.1
- evm.TU.AsparagusV1_07.1981.V1.1
